Guanine degradation in Pseudomonas batumici

Class: Purine metabolism. Proteins placed by automatic annotation (unreviewed entries).

Sub-pathway: xanthine from guanine
Step 1 of 1: guanine deaminase (EC 3.5.4.3). Genes: UCMB321_4220 (A0A0C2I4K2)
  guanine + H2O + H(+) = xanthine + NH4(+) [RHEA:14665]
